Isopentenyl diphosphate biosynthesis via mevalonate pathway in Eremothecium gossypii ATCC 10895

Class: Isoprenoid biosynthesis. Proteins placed by automatic annotation (unreviewed entries).

Sub-pathway: isopentenyl diphosphate from (R)-mevalonate
Step 1 of 3: mevalonate kinase (EC 2.7.1.36). Genes: AGOS_AER335W (Q756D2)
  (R)-mevalonate + ATP = (R)-5-phosphomevalonate + ADP + H(+) [RHEA:17065]
Step 2 of 3: phosphomevalonate kinase (EC 2.7.4.2). Genes: AGOS_AER354W (Q756B3)
  (R)-5-phosphomevalonate + ATP = (R)-5-diphosphomevalonate + ADP [RHEA:16341]
